Reactions with no subsystem in Hydrogenimonas thermophila EP1 55 1
Subsystem of EMBL GEMs Hydrogenimonas thermophila EP1 55 1, a genome-scale metabolic model of Hydrogenimonas thermophila EP1 55 1. It holds 6 reactions and 3 genes.

reaction | equation | compartment | EC | gene rule | PMID
Alcohol dehydrogenase (propanol) | NAD+ + 1-Propanol <=> H+ + NADH + Propanal | cytosol | 1.1.1.202 | WP_092913708.1 | -
IMP cyclohydrolase | 5-Formamido-1-(5-phospho-D-ribosyl)imidazole-4-carboxamide => H2O + IMP | cytosol | 3.5.4.10 | WP_092911679.1 | -
KDOCT | CTP + 3-Deoxy-D-manno-2-octulosonate => CMP-3-deoxy-D-manno-octulosonate + Diphosphate | cytosol | 2.7.7.38 | WP_092911324.1 | -
Phosphoglycerate kinase | 3-Phospho-D-glyceroyl phosphate + ADP <=> 3-Phospho-D-glycerate + ATP | cytosol | - | - | -
SCYSSL | 2 Reduced glutathione + S-Sulfo-L-cysteine <=> L-Cysteine + Oxidized glutathione + H+ + Sulfite | cytosol | - | - | -
Biomass reaction | 0.000215957 10-Formyltetrahydrofolate + 0.497466 L-Alanine + 0.000215957 S-Adenosyl-L-methionine + 0.286451 L-Arginine + 0.233442 L-Asparagine + 0.233442 L-Aspartate + 52.4155 ATP + 0.00504062 Calcium + 0.00504062 Chloride + 0.000557809 CoA + 9.68419e-05 Co2+ + 0.129292 CTP + 0.000686609 Cu2+ + 0.0886878 L-Cysteine + 0.0253397 DATP + 0.0261638 DCTP + 0.0261638 DGTP + 0.0253397 DTTP + 0.000215957 FAD + 0.00650293 Fe2+ + 0.00756142 Fe3+ + 0.254849 L-Glutamine + 0.254849 L-Glutamate + 0.59329 Glycine + 0.208303 GTP + 47.0666 H2O + 0.0917461 L-Histidine + 0.281354 L-Isoleucine + 0.189029 Potassium + 0.436303 L-Leucine + 0.332324 L-Lysine + 0.148832 L-Methionine + 0.00840103 Magnesium + 0.000215957 5,10-Methylenetetrahydrofolate + 0.000669178 Mn2+ + 9.68419e-05 Menaquinol 8 + 0.00177318 NAD+ + 0.000432883 NADP+ + 0.179414 L-Phenylalanine + 0.214074 L-Proline + 0.000215957 Pyridoxal 5'-phosphate + 0.000215957 Riboflavin + 0.208977 L-Serine + 0.004201 Sulfate + 0.000215957 5,6,7,8-Tetrahydrofolate + 0.000215957 Thiamine diphosphate + 0.245675 L-Threonine + 0.0550478 L-Tryptophan + 0.133541 L-Tyrosine + 0.0968419 Undecaprenyl-diphospho-N-acetylmuramoyl-(N-acetylglucosamine)-L-ala-D-glu-meso-2,6-diaminopimeloyl-D-ala-D-ala + 0.139553 UTP + 0.409798 L-Valine + 0.000330231 Zinc => 52.2462 ADP + 52.2462 H+ + 52.242 Phosphate + 0.749462 Diphosphate | cytosol | - | - | -

Genes: WP_092913708.1, WP_092911679.1, WP_092911324.1